EMBL GEMs Pedobacter nyackensis DSM 19625: Methionine Metabolism
Organism: Pedobacter nyackensis DSM 19625
19 reactions and 13 genes.
The model file names no subsystems; reactions are grouped by the subsystem or pathway that their identifiers have in BiGG, VMH, KEGG or MetaCyc, so a group may be only a fragment of its pathway.

1. Homoserine O trans acetylase (HSERTA), EC 2.3.1.31
   Acetyl-CoA + L-Homoserine <=> CoA + O Acetyl L homoserine  (cytosol)
   Genes: WP_084290204.1

2. O acetylhomoserine  thiol  lyase (AHSERL2), EC 2.5.1.49
   Hydrogen sulfide + O Acetyl L homoserine => Acetate + H+ + L-Homocysteine  (cytosol)
   Genes: WP_084289238.1 or WP_084290203.1

3. Adenosylhomocysteinase (AHCi), EC 3.3.1.1
   S-Adenosyl-L-homocysteine + H2O <=> Adenosine + L-Homocysteine  (cytosol)
   Genes: WP_084289039.1

4. Cystathionine beta synthase (CYSTS), EC 4.2.1.22
   L-Homocysteine + L-Serine => L-Cystathionine + H2O  (cytosol)
   Genes: WP_084287098.1

5. Cystathionine g lyase (CYSTGL), EC 4.4.1.1
   L-Cystathionine + H2O => 2-Oxobutanoate + L-Cysteine + Ammonium  (cytosol)
   Genes: WP_084289238.1 or WP_084290202.1

6. Metb1 (METB1), EC 2.5.1.48
   L-Cysteine + O Acetyl L homoserine => Acetate + L-Cystathionine + H+  (cytosol)
   Genes: WP_084289238.1

7. O-succinylhomoserine lyase (L-cysteine) (SHSL1), EC 2.5.1.48
   L-Cysteine + O-Succinyl-L-homoserine => L-Cystathionine + H+ + Succinate  (cytosol)
   Genes: WP_084289238.1 or (WP_084287089.1 and WP_084289238.1)

8. Methionine synthase (METS), EC 2.1.1.13
   5-Methyltetrahydrofolate + L-Homocysteine => H+ + L-Methionine + 5,6,7,8-Tetrahydrofolate  (cytosol)
   Genes: WP_084288942.1 or WP_084291407.1

9. Methionine adenosyltransferase (METAT), EC 2.5.1.6
   ATP + H2O + L-Methionine => S-Adenosyl-L-methionine + Phosphate + Diphosphate  (cytosol)
   Genes: WP_084290781.1

10. Cytosine 5 methyltransferase (CYTOM), EC 2.1.1.37
   S-Adenosyl-L-methionine + Cytosine <=> S-Adenosyl-L-homocysteine + H+ + 5-Methylcytosine  (cytosol)

11. Methionine g lyase (METGL), EC 4.4.1.11
   H2O + L-Methionine => 2-Oxobutanoate + Ammonium + Methanethiol  (cytosol)
   Genes: WP_084287089.1

12. Methionine oxidation (spontaneous) (METOX1s)
   Hydrogen peroxide + L-Methionine => H2O + L-Methionine Sulfoxide  (cytosol)
   Genes: none (spontaneous)

13. L-methionine-S-oxide reductase (METSOXR1), EC 1.8.4.14
   L-Methionine Sulfoxide + Reduced thioredoxin => H2O + L-Methionine + Oxidized thioredoxin  (cytosol)
   Genes: WP_084287788.1 or WP_084289005.1

14. Methionine oxidation 2 (spontaneous) (METOX2s)
   Hydrogen peroxide + L-Methionine => H2O + L-methionine-R-sulfoxide  (cytosol)
   Genes: none (spontaneous)

15. L-methionine-R-sulfoxide reductase (METSOXR2), EC 1.8.4.14
   L-methionine-R-sulfoxide + Reduced thioredoxin => H2O + L-Methionine + Oxidized thioredoxin  (cytosol)
   Genes: WP_084291612.1

16. METS (METS_1), EC 2.1.1.13
   5-Methyltetrahydrofolate + L-Homocysteine => L-Methionine + 5,6,7,8-Tetrahydrofolate  (cytosol)
   Genes: WP_084288942.1 or WP_084291407.1

17. Homoserine O-succinyltransferase (HSST), EC 2.3.1.46
   L-Homoserine + Succinyl-CoA => CoA + O-Succinyl-L-homoserine  (cytosol)

18. O-succinylhomoserine lyase (H2S) (SHSL2r), EC 2.5.1.48
   Hydrogen sulfide + O-Succinyl-L-homoserine => H+ + L-Homocysteine + Succinate  (cytosol)
   Genes: WP_084289238.1

19. O succinylhomoserine lyase  elimination   reversible (SHSL4r), EC 4.2.99.9
   H2O + O-Succinyl-L-homoserine => 2-Oxobutanoate + H+ + Ammonium + Succinate  (cytosol)
   Genes: WP_084289238.1 or (WP_084287089.1 and WP_084289238.1)